Protoporphyrin-IX biosynthesis in Pirellula staleyi DSM 6068

Class: Porphyrin-containing compound metabolism. Proteins placed by automatic annotation (unreviewed entries).

Sub-pathway: 5-aminolevulinate from L-glutamyl-tRNA(Glu)
Step 1 of 2: glutamyl-tRNA reductase (EC 1.2.1.70). Genes: hemA (Psta_0387, D2R2G8)
  (S)-4-amino-5-oxopentanoate + tRNA(Glu) + NADP(+) = L-glutamyl-tRNA(Glu) + NADPH + H(+) [RHEA:12344]
Step 2 of 2: glutamate-1-semialdehyde 2,1-aminomutase (EC 5.4.3.8). Genes: hemL (Psta_2812, D2R7Q2)
  (S)-4-amino-5-oxopentanoate = 5-aminolevulinate [RHEA:14265]

Sub-pathway: coproporphyrinogen-III from 5-aminolevulinate
Step 1 of 4: porphobilinogen synthase (EC 4.2.1.24). Genes: Psta_2811 (D2R7Q1)
  2 5-aminolevulinate = porphobilinogen + 2 H2O + H(+) [RHEA:24064]
Step 2 of 4: hydroxymethylbilane synthase (EC 2.5.1.61). Genes: hemC (Psta_2360, D2R3S6)
  4 porphobilinogen + H2O = hydroxymethylbilane + 4 NH4(+) [RHEA:13185]
Step 4 of 4: uroporphyrinogen decarboxylase (EC 4.1.1.37). Genes: hemE (Psta_0166, D2R0J4)
  uroporphyrinogen III + 4 H(+) = coproporphyrinogen III + 4 CO2 [RHEA:19865]
